Methylglyoxal Degradation I (SMP0350037, PW355821)

Organism: Escherichia coli UMN026
Category: Metabolite Pathway / Metabolic
Propagated by homology from SMP0002125

Description
The degradation of methylglyoxal starts with methylglyoxal being degraded by interacting with glutathione and a glyoxalase resulting in the release of a (R)-S-lactoylglutatione. This compound in turn reacts with a water molecule through a glyoxalase II resulting in the releas of glutathione, a hydrogen ion and an R-lactate. The R-lactate in turn reacts with an ubiquinone through a D-lactate dehydrogenase resulting in the release of an ubiquinol and a pyruvate which can then be incorporated the pyruvate metabolism

Reactions among these elements
1. L-Lactic acid + Ubiquinone-6 => Pyruvic acid + Ubiquinol-6; catalysed by D-lactate dehydrogenase
2. S-Lactoylglutathione <=> Glutathione + Pyruvaldehyde; catalysed by Lactoylglutathione lyase, lactoylglutathione lyase

Compounds and other labels in the diagram
Glutathione; Hydrogen Ion; L-Lactic acid; Nickel; Pyruvaldehyde; Pyruvic acid; S-Lactoylglutathione; Ubiquinol-6; Ubiquinone-6; Water

References
PMID 9047352, PMID 9628737, PMID 9278503, PMID 16738553, PMID 17196158, PMID 6386470, PMID 3882663, PMID 4582730